A KEGG organism pathway
Organism: Fodinisporobacter ferrooxydans (Prokaryotes > Bacteria > Bacilli > Fodinisporobacter)
Derived from the reference map by orthology, which does not show that the pathway is active here.
Only part of this genome's gene assignments is listed here.

## Reactions
  2-Hydroxy-cis-hex-2,4-dienoate => 4-Hydroxy-2-oxohexanoic acid. 2-Hydroxy-cis-hex-2,4-dienoate + H2O <=> 4-Hydroxy-2-oxohexanoic acid (R05864, EC 4.2.1.132). Catalysed by 2-oxopent-4-enoate/cis-2-oxohex-4-enoate hydratase: LSG31_21095.

The pathway described above: Steroid degradation - Fodinisporobacter ferrooxydans
KEGG pathway ffe00984
Class: Metabolism > Xenobiotics biodegradation and metabolism
